One subsystem of 2763672.3 (emmamglass/ProbioticsAndWomensHealth), a genome-scale metabolic model of Simiaoa sunii: 15 reactions and 36 genes.
The model file names no subsystems; reactions are grouped by the subsystem or pathway that their identifiers have in BiGG, VMH, KEGG or MetaCyc, so a group may be only a fragment of its pathway.
Identifiers like ccel:CCDG5_0774 are KEGG genes, often of other species, which seem to stand in for this genome's matching genes.

1. maltose glucohydrolase, EC 3.2.1.20
   Maltose + H2O <=> 2 ALPHA-D-GLUCOSE  (cytosol)
   Genes: ccel:CCDG5_0774 or zpr:ZPR_0763 or halj:G9465_06350 or bhan:CGC63_02690 or bpb:bpr_I2860

2. R06088, EC 3.2.1.20, 3.2.1.26, 3.2.1.48
   H2O + Sucrose <=> FRUCTOSE + ALPHA-D-GLUCOSE  (cytosol)
   Genes: ccel:CCDG5_0774 or tto:Thethe_00436 or zpr:ZPR_0763 or halj:G9465_06350 or bhan:CGC63_02690 or bpb:bpr_I2860

3. Isomaltose 6-alpha-D-glucanohydrolase, EC 3.2.1.10
   Brachiose + H2O <=> beta-D-Glucose + ALPHA-D-GLUCOSE  (cytosol)
   Genes: ptl:AOT13_06350

4. Cellobiose Glucohydrolase, EC 3.2.1.21
   CELB + H2O <=> 2 beta-D-Glucose  (cytosol)
   Genes: noa:BKM31_32915 or ert:EUR_17040 or rix:RO1_18130 or ert:EUR_20760 or blau:DQQ01_03645 or byl:A4V09_02100 or now:GBF35_11770

5. Cellobiose:Phosphate Alpha-D-Glucosyltransferase, EC 2.4.1.20
   Glucose-1-phosphate + beta-D-Glucose => beta-Cellobiose + Phosphate  (cytosol)
   Genes: bpb:bpr_I2447

6. Hexokinase, EC 2.7.1.1, 2.7.1.4
   ATP + FRUCTOSE <=> ADP + H+ + 6-O-phosphonato-beta-D-fructofuranose  (cytosol)
   Genes: blab:EYS05_09105 or cthm:CFE_0367 or rim:ROI_38280 or eav:EH197_20040 or lacy:A4V08_34760 or rum:CK1_23460

7. D-Glucoside glucohydrolase, EC 3.2.1.21
   D-Glucoside + H2O <=> D-Glucose + ROH  (cytosol)
   Genes: noa:BKM31_32915 or ert:EUR_17040 or rix:RO1_18130 or ert:EUR_20760 or blau:DQQ01_03645 or byl:A4V09_02100 or now:GBF35_11770

8. beta-D-Glucose 1-phosphate 1,6-phosphomutase, EC 5.4.2.6
   beta-D-Glucose 1-phosphate <=> beta-D-Glucose 6-phosphate  (cytosol)
   Genes: esu:EUS_01420 or cbe:Cbei_1772 or aarg:Aargi30884_05980 or tna:CTN_1320 or cbut:ATN24_19360

9. UDP glucuronic epimerase, EC 5.1.3.6
   UDPglucuronate <=> UDPgalacturonate  (cytosol)
   Genes: hadh:FRZ61_40070

10. rxn11965, EC 2.7.1.69
   TRHL + Protein N-pros-phosphohistidine <=> Trehalose 6-phosphate + Protein histidine  (cytosol)
   Genes: phx:KGNDJEFE_00644

11. Protein-N(pai)-phosphohistidine:sugar N(pai)-phosphotransferase, EC 2.7.1.69
   Maltose + Protein N-pros-phosphohistidine <=> maltose-6-phosphate + Protein histidine  (cytosol)
   Genes: phx:KGNDJEFE_00644

12. Sucrose:Phosphate Alpha-D-Glucosyltransferase, EC 2.4.1.7
   Phosphate + Sucrose <=> D-Fructose + Glucose-1-phosphate  (cytosol)
   Genes: lua:D4A81_10650

13. Beta-Fructofuranosidase, EC 3.2.1.26
   6-Phosphosucrose + H2O <=> D-glucose-6-phosphate + D-Fructose  (cytosol)
   Genes: tto:Thethe_00436

14. 1,4-alpha-D-Glucan:orthophosphate alpha-D-glucosyltransferase, EC 2.4.1.1
   Glucose-1-phosphate + Amylose <=> Starch + Phosphate  (cytosol)
   Genes: bhu:bhn_I0657 or bpro:PMF13cell1_01432 or ccb:Clocel_0516 or theu:HPC62_18380 or bpb:bpr_I2429

15. Adenosine Diphosphate Glucose Pyrophosphorylase, EC 2.7.7.27
   ATP + Glucose-1-phosphate => ADPglucose + PPi  (cytosol)
   Genes: bpro:PMF13cell1_00047 or bpb:bpr_I0290

Genes: ccel:CCDG5_0774, zpr:ZPR_0763, halj:G9465_06350, bhan:CGC63_02690, bpb:bpr_I2860, tto:Thethe_00436, bhu:bhn_I0657, bpro:PMF13cell1_01432, ccb:Clocel_0516, theu:HPC62_18380, bpb:bpr_I2429, noa:BKM31_32915, ert:EUR_17040, rix:RO1_18130, ert:EUR_20760, blau:DQQ01_03645, byl:A4V09_02100, now:GBF35_11770, esu:EUS_01420, cbe:Cbei_1772, aarg:Aargi30884_05980, tna:CTN_1320, cbut:ATN24_19360, hadh:FRZ61_40070, bpro:PMF13cell1_00047, bpb:bpr_I0290, blab:EYS05_09105, cthm:CFE_0367, rim:ROI_38280, eav:EH197_20040, lacy:A4V08_34760, rum:CK1_23460, phx:KGNDJEFE_00644, lua:D4A81_10650, bpb:bpr_I2447, ptl:AOT13_06350

Subsystem: Starch and sucrose metabolism